Organism: Bos taurus

Receptors in cell-cell communication lists:
- CCKAR: listed by ConnectomeDB2025; inferred from the human pair; PMID 10400673, 10595537, 11300760, 9006937, 9603948
- CCKBR (Gastrin/cholecystokinin type B receptor): listed by ConnectomeDB2025; inferred from the human pair; PMID 10438490, 12695525, 15001692, 15068617, 15520004, 7681836, 8349705
- GPR83: listed by ConnectomeDB2025; inferred from the human pair; PMID 35605991

Ligand: CCK
Protein name: Cholecystokinin